Target: Gng5
Organism: Mus musculus (translated from human by orthology)
Evidence: text mining, prediction, high-throughput screens or automatic expansion of pathway diagrams; not curated as such by hand
Identifier: Q80SZ7
Protein name: Guanine nucleotide-binding protein G(I)/G(S)/G(O) subunit gamma-5

Text-mined or predicted regulation:
- Transcription factors without a cited paper, each regulates transcription of Gng5: Arid2 [ReMap, DoRothEA confidence D]; Cebpa, E2f4, Foxa1, Hnf4a, Prdm14 [PAZAR, DoRothEA confidence D]